A KEGG organism pathway
Organism: Pseudotamlana carrageenivorans (Prokaryotes > Bacteria > Bacteroidota > Pseudotamlana)
The steps and any description are KEGG's general ones. This genome's genes are matched to them by orthology.

## Genes
* C1A40_04280: 5-formyltetrahydrofolate cyclo-ligase [K01934; EC 6.3.3.2]
* C1A40_09430: dihydrofolate reductase [K00287; EC 1.5.1.3]
* glyA (C1A40_00285): serine hydroxymethyltransferase [K00600; EC 2.1.2.1]
* C1A40_09440: thymidylate synthase [K00560; EC 2.1.1.45]
* C1A40_14030: thymidylate synthase [K00560; EC 2.1.1.45]
* C1A40_09720: 5-methyltetrahydrofolate--homocysteine methyltransferase [K00548; EC 2.1.1.13]
* metH (C1A40_09730): methionine synthase [K00548; EC 2.1.1.13]

This pathway is Folate transport and metabolism - Pseudotamlana carrageenivorans.
KEGG pathway taj04981
Class: Organismal Systems > Digestive system
